gallate degradation III (anaerobic) in Paragemmobacter aquarius
Subsystem of Gemmobacter-aquarius (paromita98/RECONSTRUCTION-OF-GENOME-SCALE-METABOLIC-MODEL), a genome-scale metabolic model of Paragemmobacter aquarius. It holds 14 reactions and 5 genes.

1. (3R)-3-Hydroxybutanoyl-CoA hydro-lyase (rxn02168_c0), EC 4.2.1.55
   (R)-3-Hydroxybutanoyl-CoA ⇌ H2O + Crotonyl-CoA  (cytosol)

2. (S)-3-Hydroxybutanoyl-CoA hydro-lyase (rxn02167_c0), EC 4.2.1.55
   (S)-3-Hydroxybutyryl-CoA ⇌ H2O + Crotonyl-CoA  (cytosol)

3. rxn03874 (rxn03874_c0), EC 4.2.1.55
   H2O + H+ + Crotonyl-CoA ⇌ 3-Hydroxybutanoyl-CoA  (cytosol)

4. Butyryl-CoA dehydrogenase (Etf complex) (rxn90001_c0), EC 1.3.1.109
   2 NADH + Crotonyl-CoA + 2 Oxidizedferredoxin → 2 NAD + Butyryl-CoA + 2 Reducedferredoxin  (cytosol)
   Genes: NZ_CP028918_1_3252263_3251115 or NZ_CP028918_1_343150_344301

5. Butanoyl-CoA:acetate CoA-transferase (rxn00875_c0), EC 2.8.3.1, 2.8.3.8
   Acetate + Butyryl-CoA ⇌ Acetyl-CoA + Butyrate  (cytosol)
   Genes: NZ_CP028918_1_2483370_2484050 and NZ_CP028918_1_2484077_2484691

6. acetyl-CoA:phosphate acetyltransferase (rxn00173_c0), EC 2.3.1.8
   Phosphate + Acetyl-CoA ⇌ CoA + Acetylphosphate  (cytosol)

7. ATP:acetate phosphotransferase (rxn00225_c0), EC 2.7.2.1
   ATP + Acetate ⇌ ADP + Acetylphosphate  (cytosol)
   Genes: NZ_CP028918_1_2435660_2434566

8. Acetoacetyl-CoA:acetate CoA-transferase (rxn00990_c0), EC 2.8.3.1, 2.8.3.8
   Acetate + Acetoacetyl-CoA ⇌ Acetyl-CoA + Acetoacetate  (cytosol)
   Genes: NZ_CP028918_1_2483370_2484050 and NZ_CP028918_1_2484077_2484691

9. 3-hydroxy-5-oxohexanoyl-CoA:acetate CoA-transferase (rxn07623_c0), EC 2.8.3.1, 2.8.3.8
   H+ + Acetyl-CoA + 3-Hydroxy-5-oxohexanoate ⇌ Acetate + 3-Hydroxy-5-oxohexanoyl-CoA  (cytosol)
   Genes: NZ_CP028918_1_2483370_2484050 and NZ_CP028918_1_2484077_2484691

10. Acyl-CoA:acetate CoA-transferase (rxn05833_c0), EC 2.8.3.1, 2.8.3.8
   Acetate + Acyl-CoA → H+ + Acetyl-CoA + Alkanate  (cytosol)
   Genes: NZ_CP028918_1_2483370_2484050 and NZ_CP028918_1_2484077_2484691

11. rxn07624 (rxn07624_c0), EC 2.3.1.-
   CoA + 3-Hydroxy-5-oxohexanoyl-CoA ⇌ H+ + Acetyl-CoA + (S)-3-Hydroxybutyryl-CoA  (cytosol)

12. Acetyl-CoA:hexanoate-CoA transferase (rxn08733_c0), EC 2.8.3.1, 2.8.3.8
   Acetyl-CoA + Hexanoate ⇌ Acetate + Hexanoyl-CoA  (cytosol)
   Genes: NZ_CP028918_1_2483370_2484050 and NZ_CP028918_1_2484077_2484691

13. dihydrophloroglucinol:NADP+ oxidoreductase (rxn03619_c0), EC 1.3.1.57
   NADP + Dihydrophloroglucinol ⇌ H+ + NADPH + Phloroglucinol  (cytosol)

14. rxn07622 (rxn07622_c0), EC 3.7.1.-
   H2O + Dihydrophloroglucinol → H+ + 3-Hydroxy-5-oxohexanoate  (cytosol)